Non-phosphorylated Entner-Doudoroff pathway in Halalkalibacterium halodurans C-125

Genome GCF_000011145.1 (Bacilli); 7 of 11 orthologous groups present.

- Gdh, Glucose 1-dehydrogenase (COG1063; EC 1.1.1.47): AYT26_RS01080 (WP_010896369.1, 354 aa), AYT26_RS01090 (WP_010896371.1, 343 aa), AYT26_RS09360 (WP_010897990.1, 378 aa), AYT26_RS09965 (WP_010898110.1, 408 aa), AYT26_RS19815 (WP_010900074.1, 348 aa)
  (1) D-glucose + NADP(+) = D-glucono-1,5-lactone + NADPH + H(+). (2) D-glucose + NAD(+) = D-glucono-1,5-lactone + NADH + H(+)
- GntF, Gluconate kinase (COG1070; EC 2.7.1.12): AYT26_RS08015 (WP_010897714.1, 467 aa), AYT26_RS13490 (WP_010898825.1, 500 aa), AYT26_RS13875 (WP_010898904.1, 498 aa)
  D-gluconate + ATP = 6-phospho-D-gluconate + ADP + H(+)
- Gad, Gluconate dehydratase (COG4948; EC 4.2.1.39): AYT26_RS15135 (WP_010899150.1, 359 aa)
  D-gluconate = 2-dehydro-3-deoxy-D-gluconate + H2O
- CutA, Glyceraldehyde dehydrogenase large chain (COG1529; EC 1.2.99.8): AYT26_RS04000 (WP_010896921.1, 760 aa)
  D-glyceraldehyde + A + H2O = (R)-glycerate + AH2 + H(+)
- CutB, Glyceraldehyde dehydrogenase medium chain (COG1319; EC 1.2.99.8): AYT26_RS03995 (WP_010896920.1, 305 aa), AYT26_RS21400 (WP_173355337.1, 280 aa)
  D-glyceraldehyde + A + H2O = (R)-glycerate + AH2 + H(+)
- CutC, Glyceraldehyde dehydrogenase small chain (COG2080; EC 1.2.99.8): AYT26_RS04005 (WP_010896922.1, 167 aa), AYT26_RS10085 (WP_010898136.1, 157 aa)
  D-glyceraldehyde + A + H2O = (R)-glycerate + AH2 + H(+)
- GarK, Glycerate 2-kinase (COG1929; EC 2.7.1.165): AYT26_RS03035 (WP_010896732.1, 380 aa)
  (R)-glycerate + ATP = (2R)-2-phosphoglycerate + ADP + H(+)
Not found in this genome: Gld (COG2303), Gnl (COG3386), GntK (COG3265), GckA (COG2379)
